A KEGG organism pathway
Organism: Sulfitobacter albidus (Prokaryotes > Bacteria > Alphaproteobacteria > Sulfitobacter)
Genes are placed on KEGG's reference pathway by orthology. The organism may not use every step.

## Reaction sequence 1 (genes listed for only part of it)
(1) L-Glutamate => 4-Aminobutanoate. Reaction R00261. No gene is listed for this step.
(2) 4-Aminobutanoate <=> Succinate semialdehyde. 4-Aminobutanoate + 2-Oxoglutarate <=> Succinate semialdehyde + L-Glutamate (R01648, EC 2.6.1.19). Catalysed by 4-aminobutyrate aminotransferase / (S)-3-amino-2-methylpropionate transaminase / 5-aminovalerate transaminase: gabT (KDD17_13585).
(3) Succinate semialdehyde => Succinate. Succinate semialdehyde + NAD+ + H2O <=> Succinate + NADH + H+ (R00713, EC 1.2.1.16). Catalysed by succinate-semialdehyde dehydrogenase / glutarate-semialdehyde dehydrogenase: KDD17_16240. Alternatively: Succinate semialdehyde + NADP+ + H2O <=> Succinate + NADPH + H+ (R00714, EC 1.2.1.16, 1.2.1.79). Catalysed by succinate-semialdehyde dehydrogenase / glutarate-semialdehyde dehydrogenase: KDD17_16240.

## Reaction sequence 2 (genes listed for only part of it)
(1) Acetyl-CoA <=> Acetoacetyl-CoA. 2 Acetyl-CoA <=> CoA + Acetoacetyl-CoA (R00238, EC 2.3.1.16, 2.3.1.9). Catalysed by acetyl-CoA C-acetyltransferase: KDD17_11355, KDD17_12965, KDD17_15220, KDD17_16680, KDD17_17720.
(2) Acetoacetyl-CoA + Acetyl-CoA => (S)-3-Hydroxy-3-methylglutaryl-CoA. Reaction R01978. No gene is listed for this step.
(3) (S)-3-Hydroxy-3-methylglutaryl-CoA => Acetoacetate + Acetyl-CoA. (S)-3-Hydroxy-3-methylglutaryl-CoA <=> Acetyl-CoA + Acetoacetate (R01360, EC 4.1.3.4). Catalysed by hydroxymethylglutaryl-CoA lyase: KDD17_08355.
(4) Acetoacetate <=> (R)-3-Hydroxybutanoate. (R)-3-Hydroxybutanoate + NAD+ <=> Acetoacetate + NADH + H+ (R01361, EC 1.1.1.30). Catalysed by 3-hydroxybutyrate dehydrogenase: KDD17_06670.
(5) From the product of step 3: Acetoacetate => Acetone. Reaction R01366. No gene is listed for this step.

## Further reactions
* Acetoacetate => Acetoacetyl-CoA. ATP + Acetoacetate + CoA <=> AMP + Diphosphate + Acetoacetyl-CoA (R01357, EC 6.2.1.16). Catalysed by acetoacetyl-CoA synthetase: KDD17_17780.
* Succinate <=> Fumarate. Quinone + Succinate <=> Hydroquinone + Fumarate (R02164, EC 1.3.5.1). Catalysed by succinate dehydrogenase iron-sulfur subunit: KDD17_02200; succinate dehydrogenase cytochrome b subunit: sdhC (KDD17_02175); succinate dehydrogenase membrane anchor subunit: sdhD (KDD17_02180).
* Pyruvate => (S)-2-Acetolactate. (S)-2-Acetolactate + CO2 <=> 2 Pyruvate (R00226, EC 2.2.1.6). Catalysed by acetolactate synthase I/II/III large subunit: KDD17_05790, KDD17_11765; acetolactate synthase I/III small subunit: ilvN (KDD17_05780).
* (R)-Acetoin <=> (R,R)-Butane-2,3-diol. (R,R)-Butane-2,3-diol + NAD+ <=> (R)-Acetoin + NADH + H+ (R02946, EC 1.1.1.4). Catalysed by (R,R)-butanediol dehydrogenase / meso-butanediol dehydrogenase / diacetyl reductase: KDD17_16910; meso-butanediol dehydrogenase / (S,S)-butanediol dehydrogenase / diacetyl reductase: KDD17_04390.
* Diacetyl => (R)-Acetoin. (R)-Acetoin + NAD+ <=> Diacetyl + NADH + H+ (R02855, EC 1.1.1.303). Catalysed by (R,R)-butanediol dehydrogenase / meso-butanediol dehydrogenase / diacetyl reductase: KDD17_16910; meso-butanediol dehydrogenase / (S,S)-butanediol dehydrogenase / diacetyl reductase: KDD17_04390.
* Diacetyl => (S)-Acetoin. Diacetyl + NADH + H+ <=> (S)-Acetoin + NAD+ (R09078, EC 1.1.1.304). Catalysed by meso-butanediol dehydrogenase / (S,S)-butanediol dehydrogenase / diacetyl reductase: KDD17_04390.
* (S)-Acetoin <=> (S,S)-Butane-2,3-diol. (S,S)-Butane-2,3-diol + NAD+ <=> (S)-Acetoin + NADH + H+ (R03707, EC 1.1.1.76). Catalysed by meso-butanediol dehydrogenase / (S,S)-butanediol dehydrogenase / diacetyl reductase: KDD17_04390.
* Crotonoyl-CoA <=> (S)-3-Hydroxybutanoyl-CoA. (S)-3-Hydroxybutanoyl-CoA <=> Crotonoyl-CoA + H2O (R03026, EC 4.2.1.150, 4.2.1.17). Catalysed by short-chain-enoyl-CoA hydratase: KDD17_15200; 3-hydroxyacyl-CoA dehydrogenase / enoyl-CoA hydratase / 3-hydroxybutyryl-CoA epimerase: KDD17_10840.
* (S)-3-Hydroxybutanoyl-CoA <=> Acetoacetyl-CoA. (S)-3-Hydroxybutanoyl-CoA + NAD+ <=> Acetoacetyl-CoA + NADH + H+ (R01975, EC 1.1.1.35). Catalysed by 3-hydroxyacyl-CoA dehydrogenase / enoyl-CoA hydratase / 3-hydroxybutyryl-CoA epimerase: KDD17_10840; 3-hydroxyacyl-CoA dehydrogenase: KDD17_01065, KDD17_17825.
* (S)-3-Hydroxybutanoyl-CoA <=> Acetoacetyl-CoA. (S)-3-Hydroxybutanoyl-CoA + NADP+ <=> Acetoacetyl-CoA + NADPH + H+ (R01976, EC 1.1.1.157). Catalysed by 3-hydroxybutyryl-CoA dehydrogenase: KDD17_12340.
* (S)-3-Hydroxybutanoyl-CoA <=> (R)-3-Hydroxybutanoyl-CoA (R03276, EC 5.1.2.3). Catalysed by 3-hydroxyacyl-CoA dehydrogenase / enoyl-CoA hydratase / 3-hydroxybutyryl-CoA epimerase: KDD17_10840.
* (R)-3-Hydroxybutanoyl-CoA <=> Acetoacetyl-CoA. (R)-3-Hydroxybutanoyl-CoA + NADP+ <=> Acetoacetyl-CoA + NADPH + H+ (R01977, EC 1.1.1.36). Catalysed by acetoacetyl-CoA reductase: KDD17_04160, phbB (KDD17_11360).
* (R)-3-Hydroxybutanoyl-CoA <=> Crotonoyl-CoA. (R)-3-Hydroxybutanoyl-CoA <=> Crotonoyl-CoA + H2O (R03027, EC 4.2.1.55). Catalysed by 3-hydroxybutyryl-CoA dehydratase: KDD17_11205.
* (R)-3-Hydroxybutanoyl-CoA <=> Poly-beta-hydroxybutyrate. n (R)-3-Hydroxybutanoyl-CoA <=> Poly-beta-hydroxybutyrate + n CoA (R04254, EC 2.3.1.304). Catalysed by poly[(R)-3-hydroxyalkanoate] polymerase subunit PhaC: phaC (KDD17_03595).
* Poly-beta-hydroxybutyrate <=> (R)-3-((R)-3-Hydroxybutanoyloxy)butanoate. Poly-beta-hydroxybutyrate + H2O <=> Poly[(R)-3-hydroxybutanoate]x + (R)-3-((R)-3-Hydroxybutanoyloxy)butanoate (R05118, EC 3.1.1.75). Catalysed by poly(3-hydroxybutyrate) depolymerase: phaZ (KDD17_03590).
* Maleic acid <=> Fumarate (R01087, EC 5.2.1.1). Catalysed by maleate isomerase: KDD17_02845.
* meso-2,3-Butanediol <=> (S)-Acetoin. meso-2,3-Butanediol + NAD+ <=> (S)-Acetoin + NADH + H+ (R10504, EC 1.1.1.-). Catalysed by (R,R)-butanediol dehydrogenase / meso-butanediol dehydrogenase / diacetyl reductase: KDD17_16910.
* meso-2,3-Butanediol <=> (R)-Acetoin. meso-2,3-Butanediol + NAD+ <=> (R)-Acetoin + NADH + H+ (R10505, EC 1.1.1.-). Catalysed by meso-butanediol dehydrogenase / (S,S)-butanediol dehydrogenase / diacetyl reductase: KDD17_04390.

## Other genes on the map
* KDD17_09880: CoA transferase subunit
* KDD17_09885: CoA transferase subunit

The pathway described above: Butanoate metabolism - Sulfitobacter albidus
KEGG pathway sual00650
Class: Metabolism > Carbohydrate metabolism
